Organism: Penicillium steckii. Proteins placed by automatic annotation (unreviewed entries).

Sub-pathway: (R)-lactate from methylglyoxal
Step 1 of 2: lactoylglutathione lyase (EC 4.4.1.5). Genes: PENSTE_c005G08946 (A0A1V6TKG7)
  (R)-S-lactoylglutathione = methylglyoxal + glutathione [RHEA:19069]

Pathway: methylglyoxal degradation (secondary metabolite metabolism) in Penicillium steckii.
